Lipoprotein biosynthesis (N-acyl transfer) in Candidatus Providencia siddallii

Class: Protein modification. Proteins placed by automatic annotation (unreviewed entries).

Member: apolipoprotein N-acyltransferase (EC 2.3.1.269). Genes: lnt (SOFFGTOCOR_0578, A0A0M6W9J0)
  N-terminal S-1,2-diacyl-sn-glyceryl-L-cysteinyl-[lipoprotein] + a glycerophospholipid = N-acyl-S-1,2-diacyl-sn-glyceryl-L-cysteinyl-[lipoprotein] + a 2-acyl-sn-glycero-3-phospholipid + H(+) [RHEA:48228]
